Organism: Coffea canephora
Source: MapMan bin assignment (PLAZA 5.0)

Circadian clock system (30):
Cc00_g03090, Cc00_g10240, Cc00_g16250, Cc00_g33140, Cc00_g33900, Cc01_g13250, Cc01_g14200, Cc02_g00820, Cc02_g02330, Cc02_g21620, Cc02_g38460, Cc02_g39990, Cc03_g03560, Cc03_g04860, Cc04_g01390, Cc04_g02320, Cc04_g10050, Cc04_g14990, Cc06_g03390, Cc06_g03460, Cc06_g11980, Cc06_g16120, Cc07_g01000, Cc07_g01410, Cc07_g19520,
Cc08_g10110, Cc09_g02330, Cc11_g01940, Cc11_g02780, Cc11_g17270

TOR (Target Of Rapamycin) signalling (9):
Cc04_g16090, Cc02_g05150, Cc06_g16570, Cc04_g10670, Cc06_g00590, Cc02_g00030, Cc01_g07630, Cc02_g20160, Cc10_g06380

UPR (Unfolded Protein Response) signalling (12):
Cc00_g12080, Cc02_g04200, Cc02_g14870, Cc02_g35270, Cc06_g09760, Cc06_g20180, Cc07_g11990, Cc08_g16730, Cc09_g03380, Cc09_g04480, Cc10_g00180, Cc10_g00420

RAM of Ace2 and Morphogenesis) signalling (12):
Cc08_g10990, Cc10_g04100, Cc07_g04650, Cc08_g04390, Cc06_g11720, Cc11_g04250, Cc09_g00750, Cc09_g00780, Cc11_g11850, Cc05_g14520, Cc01_g18160, Cc02_g07850

PpGpp (hyperphosphorylated guanylate) signalling (3):
Cc01_g04920, Cc01_g21070, Cc04_g01270

Programmed Cell Death (PCD) system (31):
Cc00_g04110, Cc00_g15980, Cc00_g30940, Cc00_g34290, Cc02_g04920, Cc02_g10500, Cc02_g13310, Cc02_g13710, Cc02_g21390, Cc02_g21400, Cc02_g21410, Cc02_g21420, Cc02_g25110, Cc02_g25470, Cc02_g32840, Cc02_g37410, Cc03_g09410, Cc04_g05870, Cc04_g07660, Cc05_g09970, Cc06_g00440, Cc06_g12860, Cc06_g21200, Cc07_g16050, Cc07_g20600,
Cc08_g02490, Cc08_g10320, Cc08_g11460, Cc08_g13000, Cc08_g13010, Cc11_g17450

SnRK1-kinase regulatory system (24):
Cc04_g10020, Cc01_g06750, Cc08_g01560, Cc07_g03680, Cc03_g02060, Cc11_g13370, Cc02_g25540, Cc04_g14370, Cc02_g33290, Cc09_g05460, Cc03_g03960, Cc09_g00390, Cc06_g20520, Cc04_g03470, Cc08_g08170, Cc04_g00800, Cc01_g10660, Cc00_g00160, Cc04_g05690, Cc03_g01630, Cc00_g22710, Cc10_g05840, Cc01_g11240, Cc07_g15520

Rop-GTPase regulatory system (49):
Cc01_g10910 Cc09_g03590 Cc05_g10320 Cc01_g18080 Cc03_g16320 Cc01_g20120 Cc10_g00940 Cc02_g14230 Cc02_g32440 Cc00_g09440 Cc06_g23300 Cc10_g05470 Cc03_g10010 Cc01_g09010 Cc03_g02670 Cc02_g11580 Cc01_g11650 Cc02_g07110 Cc05_g16580 Cc01_g19930 Cc06_g06000 Cc10_g03030 Cc02_g25400 Cc06_g02050 Cc02_g39820
Cc06_g13130 Cc07_g11070 Cc09_g10440 Cc07_g09310 Cc05_g01390 Cc01_g18020 Cc10_g15720 Cc02_g38000 Cc01_g05360 Cc02_g19530 Cc11_g02980 Cc03_g10850 Cc04_g12980 Cc07_g13990 Cc09_g00860 Cc00_g01090 Cc00_g20940 Cc02_g34300 Cc04_g03060 Cc02_g16210 Cc06_g09860 Cc02_g07210 Cc03_g11030 Cc06_g13700

Phosphatidylinositol and inositol phosphate system (62):
Cc10_g10500 Cc07_g02940 Cc01_g19190 Cc02_g10300 Cc10_g15370 Cc02_g00180 Cc08_g16190 Cc06_g04570 Cc10_g07940 Cc07_g11740 Cc00_g02970 Cc09_g07710 Cc02_g34140 Cc02_g19110 Cc09_g00720 Cc06_g12770 Cc11_g07270 Cc07_g15530 Cc06_g20760 Cc06_g01320 Cc02_g17780 Cc08_g02120 Cc04_g00880 Cc07_g15460 Cc10_g03490
Cc02_g01610 Cc04_g05610 Cc09_g00770 Cc07_g18630 Cc03_g16030 Cc03_g14480 Cc06_g01180 Cc08_g03090 Cc02_g39410 Cc02_g22520 Cc04_g08180 Cc09_g06230 Cc03_g15960 Cc02_g20150 Cc09_g04310 Cc06_g12710 Cc01_g14270 Cc10_g02550 Cc07_g18300 Cc11_g05790 Cc03_g04070 Cc11_g11480 Cc02_g29640 Cc10_g10150 Cc06_g19170
Cc11_g08790 Cc04_g00770 Cc11_g07260 Cc06_g03050 Cc06_g01170 Cc07_g06380 Cc11_g15270 Cc02_g06510 Cc02_g06530 Cc07_g02810 Cc00_g09700 Cc07_g03840

Pyrophosphate homeostasis (8):
Cc02_g20450, Cc02_g20460, Cc02_g34930, Cc04_g04600, Cc06_g03010, Cc06_g07770, Cc07_g09780, Cc08_g17020

Calcium-dependent signalling (83):
Cc00_g17400, Cc02_g03980, Cc06_g01250, Cc00_g00950, Cc02_g01590, Cc06_g08360, Cc09_g10860, Cc02_g15160, Cc08_g15500, Cc06_g08110, Cc01_g06690, Cc01_g06770, Cc02_g16670, Cc03_g00120, Cc00_g08880, Cc10_g13600, Cc10_g03450, Cc11_g10980, Cc10_g08230, Cc02_g09250, Cc09_g01720, Cc07_g00660, Cc01_g15180, Cc02_g15170, Cc01_g09090,
Cc06_g00140, Cc04_g15840, Cc02_g16650, Cc06_g22690, Cc10_g13620, Cc04_g06360, Cc08_g11190, Cc03_g12870, Cc00_g05800, Cc03_g07790, Cc06_g18120, Cc06_g18530, Cc06_g00520, Cc01_g16010, Cc03_g04600, Cc11_g07150, Cc00_g20310, Cc10_g10380, Cc05_g13650, Cc05_g15300, Cc02_g36580, Cc08_g16210, Cc06_g13630, Cc02_g30600, Cc06_g06970,
Cc05_g15620, Cc06_g15160, Cc07_g08080, Cc07_g10750, Cc02_g31630, Cc02_g18730, Cc08_g09570, Cc08_g03390, Cc03_g04430, Cc00_g11430, Cc09_g00170, Cc04_g05060, Cc01_g15130, Cc11_g12860, Cc07_g05200, Cc01_g21910, Cc02_g12820, Cc10_g13610, Cc04_g09200, Cc10_g01180, Cc08_g07840, Cc02_g39880, Cc07_g03480, Cc10_g13630, Cc08_g16220,
Cc07_g19000, Cc02_g26870, Cc06_g06880, Cc02_g05560, Cc00_g01990, Cc06_g16880, Cc04_g07750, Cc08_g10540

PEB protein-dependent signalling (10):
Cc01_g09340 Cc02_g03240 Cc02_g12320 Cc06_g05650 Cc04_g06560 Cc00_g15660 Cc01_g09330 Cc10_g08600 Cc00_g20960 Cc08_g04690

G-protein-dependent signalling (12):
Cc08_g03810, Cc06_g12240, Cc08_g01040, Cc02_g17630, Cc11_g16270, Cc07_g05450, Cc03_g16050, Cc03_g04470, Cc08_g01010, Cc00_g18040, Cc04_g09310, Cc02_g18160

MapMan bin: Multi-process regulation
Identifier: 27
Child terms with annotated genes: Multi-process regulation > circadian clock system (30); Multi-process regulation > TOR (Target Of Rapamycin) signalling (9); Multi-process regulation > UPR (Unfolded Protein Response) signalling (12); Multi-process regulation > RAM (Regulation of Ace2 and Morphogenesis) signalling (12); Multi-process regulation > ppGpp (hyperphosphorylated guanylate) signalling (3); Multi-process regulation > Programmed Cell Death (PCD) system (31); Multi-process regulation > SnRK1-kinase regulatory system (24); Multi-process regulation > Rop-GTPase regulatory system (49); Multi-process regulation > phosphatidylinositol and inositol phosphate system (62); Multi-process regulation > pyrophosphate homeostasis (8); Multi-process regulation > calcium-dependent signalling (83); Multi-process regulation > PEB protein-dependent signalling (10); Multi-process regulation > G-protein-dependent signalling (12)
